Tetrahydrofolate biosynthesis in Kosakonia cowanii JCM 10956 = DSM 18146

Class: Cofactor biosynthesis. Proteins placed by automatic annotation (unreviewed entries).

Sub-pathway: 2-amino-4-hydroxy-6-hydroxymethyl-7,8-dihydropteridine diphosphate from 7,8-dihydroneopterin triphosphate
Step 3 of 4: dihydroneopterin aldolase (EC 4.1.2.25); 7,8-dihydroneopterin epimerase (EC 5.1.99.8). Genes: folB (BWI95_06850, A0A807LBX7)
  7,8-dihydroneopterin = 6-hydroxymethyl-7,8-dihydropterin + glycolaldehyde [RHEA:10540]
  7,8-dihydroneopterin = 7,8-dihydromonapterin [RHEA:45328]

Sub-pathway: 7,8-dihydrofolate from 2-amino-4-hydroxy-6-hydroxymethyl-7,8-dihydropteridine diphosphate and 4-aminobenzoate
Step 1 of 2: dihydropteroate synthase (EC 2.5.1.15). Genes: BWI95_07285 (A0A807LC49)
  (7,8-dihydropterin-6-yl)methyl diphosphate + 4-aminobenzoate = 7,8-dihydropteroate + diphosphate [RHEA:19949]
Step 2 of 2: tetrahydrofolate synthase (EC 6.3.2.17); dihydrofolate synthase (EC 6.3.2.12). Genes: BWI95_21170 (A0A830ZEB1)
  (6S)-5,6,7,8-tetrahydrofolyl-(gamma-L-Glu)(n) + L-glutamate + ATP = (6S)-5,6,7,8-tetrahydrofolyl-(gamma-L-Glu)(n+1) + ADP + phosphate + H(+) [RHEA:10580]
  7,8-dihydropteroate + L-glutamate + ATP = 7,8-dihydrofolate + ADP + phosphate + H(+) [RHEA:23584]
  (6R)-5,10-methylenetetrahydrofolyl-(gamma-L-Glu)(n) + L-glutamate + ATP = (6R)-5,10-methylenetetrahydrofolyl-(gamma-L-Glu)(n+1) + ADP + phosphate + H(+) [RHEA:51912]
  10-formyltetrahydrofolyl-(gamma-L-Glu)(n) + L-glutamate + ATP = 10-formyltetrahydrofolyl-(gamma-L-Glu)(n+1) + ADP + phosphate + H(+) [RHEA:51904]

Sub-pathway: 5,6,7,8-tetrahydrofolate from 7,8-dihydrofolate
Step 1 of 1: dihydrofolate reductase (EC 1.5.1.3). Genes: folA (BWI95_02050, A0A807L9P9)
  (6S)-5,6,7,8-tetrahydrofolate + NADP(+) = 7,8-dihydrofolate + NADPH + H(+) [RHEA:15009]

Not placed at a step:
Other members. Genes: BWI95_01620 (A0A807LDA8)
